Glycogen biosynthesis in Oxyruncus cristatus

Class: Glycan biosynthesis. Proteins placed by automatic annotation (unreviewed entries).

Member: glycogen(starch) synthase (EC 2.4.1.11). Genes: Gys2 (OXYCRI_R04818, A0A7L0ZSJ5)
  [(1->4)-alpha-D-glucosyl](n) + UDP-alpha-D-glucose = [(1->4)-alpha-D-glucosyl](n+1) + UDP + H(+) [RHEA:18549]
Member: UTP--glucose-1-phosphate uridylyltransferase (EC 2.7.7.9). Genes: Ugp2 (OXYCRI_R01909, A0A7L1A2T0)
  alpha-D-glucose 1-phosphate + UTP + H(+) = UDP-alpha-D-glucose + diphosphate [RHEA:19889]
